L-methionine biosynthesis via de novo pathway in Pseudoclavibacter endophyticus

Class: Amino-acid biosynthesis. Proteins placed by automatic annotation (unreviewed entries).

Sub-pathway: L-homoserine from L-aspartate
Step 1 of 3: aspartate kinase (EC 2.7.2.4). Genes: F8O04_10380 (A0A6H9WBT5)
  L-aspartate + ATP = 4-phospho-L-aspartate + ADP [RHEA:23776]
Step 2 of 3: aspartate-semialdehyde dehydrogenase (EC 1.2.1.11). Genes: asd (F8O04_10390, A0A6H9WKU1)
  L-aspartate 4-semialdehyde + phosphate + NADP(+) = 4-phospho-L-aspartate + NADPH + H(+) [RHEA:24284]
Step 3 of 3: homoserine dehydrogenase (EC 1.1.1.3). Genes: F8O04_06540 (A0A6H9WUL6)
  L-homoserine + NAD(+) = L-aspartate 4-semialdehyde + NADH + H(+) [RHEA:15757]
  L-homoserine + NADP(+) = L-aspartate 4-semialdehyde + NADPH + H(+) [RHEA:15761]

Sub-pathway: O-acetyl-L-homoserine from L-homoserine
Step 1 of 1: homoserine O-acetyltransferase (EC 2.3.1.31). Genes: metXA (F8O04_06450, A0A6H9WT50)
  L-homoserine + acetyl-CoA = O-acetyl-L-homoserine + CoA [RHEA:13701]
